Organism: Saccharomonospora cyanea NA-134. Proteins placed by automatic annotation (unreviewed entries).

Member: D-glycero-beta-D-manno-heptose 1-phosphate adenylyltransferase (EC 2.7.7.70). Genes: SaccyDRAFT_1320 (H5XDD7)
  D-glycero-beta-D-manno-heptose 1-phosphate + ATP + H(+) = ADP-D-glycero-beta-D-manno-heptose + diphosphate [RHEA:27465]

Pathway: LPS core biosynthesis (bacterial outer membrane biogenesis) in Saccharomonospora cyanea NA-134.
